Organism: Aegilops tauschii
Source: MapMan bin assignment (PLAZA 5.0)

Genes assigned to this bin (1):
- AET5Gv20262800

MapMan bin: Protein biosynthesis > ribosome biogenesis > large ribosomal subunit (LSU) > LSU processome > pre-60S ribosomal subunit nuclear export > NOC export complexes > component NOC3
Identifier: 17.1.2.2.2.1.3
Parent bin: Protein biosynthesis > ribosome biogenesis > large ribosomal subunit (LSU) > LSU processome > pre-60S ribosomal subunit nuclear export > NOC export complexes
